Nutrient uptake > sulfur assimilation > sulfate assimilation
Populus trichocarpa, MapMan bin assignment (PLAZA 5.0)

Identifier: 25.2.1
Parent bin: Nutrient uptake > sulfur assimilation
Child terms with annotated genes: Nutrient uptake > sulfur assimilation > sulfate assimilation > ATP sulfurylase (APS) (4); Nutrient uptake > sulfur assimilation > sulfate assimilation > adenosine phosphosulfate kinase (APK) (3); Nutrient uptake > sulfur assimilation > sulfate assimilation > (phospho)adenosine phosphosulfate reductase (APR) (3); Nutrient uptake > sulfur assimilation > sulfate assimilation > Fd-dependent sulfite reductase (SIR) (2)

Nutrient uptake > sulfur assimilation > sulfate assimilation > ATP sulfurylase (APS) (4):
- LOC7473435 (ATP sulfurylase 1, chloroplastic)
- LOC7474170 (ATP sulfurylase 1, chloroplastic)
- LOC7490658 (ATP sulfurylase 2)
- LOC7493954 (ATP sulfurylase 2)

Nutrient uptake > sulfur assimilation > sulfate assimilation > adenosine phosphosulfate kinase (APK) (3):
LOC7465080, LOC7469638, LOC7474815

Nutrient uptake > sulfur assimilation > sulfate assimilation > (phospho)adenosine phosphosulfate reductase (APR) (3):
LOC127905209, LOC18097384, LOC7462058

Nutrient uptake > sulfur assimilation > sulfate assimilation > Fd-dependent sulfite reductase (SIR) (2):
- LOC7467371 (sulfite reductase [ferredoxin], chloroplastic)
- LOC7485748 (sulfite reductase [ferredoxin], chloroplastic)
